UDP-alpha-D-glucuronate biosynthesis in Polaribacter glomeratus

Class: Nucleotide-sugar biosynthesis. Proteins placed by automatic annotation (unreviewed entries).

Sub-pathway: UDP-alpha-D-glucuronate from UDP-alpha-D-glucose
Step 1 of 1: UDP-glucose 6-dehydrogenase (EC 1.1.1.22). Genes: BTO16_13850 (A0A2S7WH49)
  UDP-alpha-D-glucose + 2 NAD(+) + H2O = UDP-alpha-D-glucuronate + 2 NADH + 3 H(+) [RHEA:23596]
